One subsystem of Haecon_GEMv0.0 (haecon-GEM), a genome-scale metabolic model of Haemonchus contortus: 28 reactions and 18 genes.

1. S-Adenosyl-L-homocysteine hydrolase, EC 3.3.1.1
   H2O + SAH => adenosine + homocysteine  (cytosol)
   Genes: V3C99_003883
   Evidence: PMID 8093102

2. 5-methyltetrahydrofolate:L-homocysteine S-methyltransferase, EC 2.1.1.13
   5-methyl-THF + homocysteine => H+ + methionine + THF  (cytosol)
   Genes: V3C99_010919
   Evidence: PMID 7961628, 9013615

3. ATP:L-methionine S-adenosyltransferase, EC 2.5.1.6
   ATP + H2O + methionine => Pi + PPi + SAM  (cytosol)
   Genes: V3C99_009119
   Evidence: PMID 7213623

4. MAR03919, EC 3.5.1.14
   H2O + N-acetylmethionine <=> acetate + methionine  (cytosol)
   Genes: V3C99_001866
   Evidence: PMID 9518469

5. Methionine Transaminase, EC 3.1.1.3
   methionine + pyruvate <=> alanine + 4-Methyl-Thio-Oxo-Butyrate  (cytosol)
   Evidence: PMID 1770796, 3689352, 7848263, 619045

6. Methionine Decarboxylase, EC 3.1.1.3
   H+ + 4-Methyl-Thio-Oxo-Butyrate => CO2 + 3-Methyl-Thio-Propionate  (cytosol)
   Evidence: PMID 100496, 619045

7. MAR03920, EC 3.1.1.2
   H2O + homocysteine-thiolactone <=> H+ + homocysteine  (cytosol)
   Genes: V3C99_006365
   Evidence: PMID 12234471, 11226414

8. Formation of Homocystine
   2 GSH + L-Homocystine <=> GSSG + 2 homocysteine  (cytosol)
   Evidence: PMID 6808450, 24302617

9. MAR08682
   cystine + 2 GSH <=> 2 cysteine + GSSG  (cytosol)

10. L-Cysteine:2-oxoglutarate aminotransferase, EC 2.6.1.1, 2.6.1.3
   AKG + cysteine <=> glutamate + mercaptopyruvate  (cytosol)
   Genes: V3C99_004410 or V3C99_016521
   Evidence: PMID 7426616, 7719646

11. MAR05391, EC 2.6.1.5
   4-methylthio-2-oxobutanoic acid + glutamate => AKG + methionine  (cytosol)
   Genes: V3C99_009466

12. L-cysteate:2-oxoglutarate aminotransferase, EC 2.6.1.1, 2.6.1.3
   3-sulfopyruvate + glutamate <=> AKG + L-cysteate  (cytosol)
   Genes: V3C99_004410 or V3C99_016521

13. 3-Mercaptolactate:NAD+ oxidoreductase, EC 1.1.1.27
   3-mercaptolactate + NAD+ <=> H+ + mercaptopyruvate + NADH  (cytosol)
   Genes: V3C99_013570

14. MAR03995, EC 1.8.1.9
   cystine + H+ + NADPH <=> 2 cysteine + NADP+  (cytosol)
   Genes: V3C99_001116
   Evidence: PMID 18042542

15. L-cysteine:NAD+ oxidoreductase, EC 1.8.1.6
   cystine + H+ + NADH <=> 2 cysteine + NAD+  (cytosol)

16. MAR08685
   3-mercaptolactate + cysteine + NAD+ => 3-mercaptolactate-cysteine-disulfide + H+ + NADH  (cytosol)

17. Formation of Sulfocysteine
   cysteine + H+ + sulfite <=> S-Sulfo-L-Cysteine  (cytosol)
   Evidence: PMID 2621485

18. S-Adenosyl-L-methionine:DNA (cytosine-5-)-methyltransferase, EC 2.1.1.37
   DNA + SAM => DNA-5-methylcytosine + H+ + SAH  (cytosol)
   Genes: V3C99_008027

19. Sulfite:oxygen oxidoreductase, EC 1.8.3.1
   H2O + O2 + sulfite => H2O2 + sulfate  (mitochondria)
   Genes: V3C99_007944
   Evidence: PMID 12763039, 16475804, 17459792

20. S-methyl-5-thio-D-ribulose-1-phosphate hydro-lyase, EC 4.2.1.109
   S-methyl-5-thio-D-ribulose-1-phosphate => 2,3-diketo-5-methylthiopentyl-1-phosphate + H2O  (cytosol)
   Genes: V3C99_017648

21. Acireductone Synthase, EC 3.1.3.77
   2,3-diketo-5-methylthiopentyl-1-phosphate + H2O => 1,2-dihydroxy-5-(methylthio)pent-1-en-3-one + Pi  (cytosol)
   Genes: V3C99_008368
   Evidence: PMID 21749716

22. MAR06523, EC 1.11.1.7, 1.2.4.4, 1.8.1.4
   H+ + H2O2 + thiocyanate <=> H2O + hypothiocyanite  (cytosol)
   Genes: V3C99_015853
   Evidence: PMID 11013238, 31989833

23. (R)-2-hydroxyacid:NAD+ oxidoreductase, EC 1.1.1.37
   (S)-3-sulfolactate + NAD+ <=> 3-sulfopyruvate + H+ + NADH  (cytosol)
   Genes: V3C99_012159 or V3C99_016268

24. (R)-2-hydroxyacid:NAD+ oxidoreductase, EC 1.1.1.37
   (S)-3-sulfolactate + NAD+ <=> 3-sulfopyruvate + H+ + NADH  (mitochondria)
   Genes: V3C99_000087

25. L-cysteate:2-oxoglutarate aminotransferase, EC 2.6.1.1, 2.6.1.3
   3-sulfopyruvate + glutamate <=> AKG + L-cysteate  (mitochondria)
   Genes: V3C99_004410

26. L-Cysteine:2-oxoglutarate aminotransferase, EC 2.6.1.1
   AKG + cysteine <=> glutamate + mercaptopyruvate  (mitochondria)
   Genes: V3C99_004410

27. S-adenosyl-L-methionine:DNA (cytosine-5-)-methyltransferase, EC 2.1.1.37
   DNA + SAM => DNA-5-methylcytosine + H+ + SAH  (nucleus)
   Genes: V3C99_008027

28. Hypotaurine Oxidase, Extracellular
   O2 + 2 hypotaurine => 2 taurine  (extracellular)

Subsystem: Cysteine and methionine metabolism